Urea degradation in Pelagomonas calceolata

Class: Nitrogen metabolism. Proteins placed by automatic annotation (unreviewed entries).

Sub-pathway: CO(2) and NH(3) from urea (urease route)
Step 1 of 1: urease (EC 3.5.1.5). Genes: PECAL_2P05150 (A0A7S4A7N7)
  urea + 2 H2O + H(+) = hydrogencarbonate + 2 NH4(+) [RHEA:20557]
